Redox homeostasis > thiol-based redox regulation > peroxiredoxin activities > 1-Cys peroxiredoxin (1-CysPrx)
Elaeis guineensis, MapMan bin assignment (PLAZA 5.0)

Identifier: 10.4.2.3
Parent bin: Redox homeostasis > thiol-based redox regulation > peroxiredoxin activities

Genes assigned to this bin (1):
- p5.00_sc00014_p0079
